Methionine biosynthesis in Cystobacter fuscus DSM 52655

Genome GCF_002305875.1 (Myxococcota); 8 of 10 orthologous groups present.

- ThrA, Homoserine dehydrogenase (COG0460; EC 1.1.1.3): CYFUS_RS19430 (WP_095986582.1, 441 aa), CYFUS_RS23215 (WP_095987216.1, 833 aa)
- MetC, Cystathionine gamma-synthase (COG0626; EC 2.5.1.48): CYFUS_RS23220 (WP_095987217.1, 375 aa), CYFUS_RS23225 (WP_095987218.1, 385 aa), CYFUS_RS24785 (WP_095987483.1, 398 aa), CYFUS_RS37260 (WP_095989526.1, 399 aa), CYFUS_RS39275 (WP_095989856.1, 380 aa), CYFUS_RS42075 (WP_095990335.1, 393 aa), CYFUS_RS52910 (WP_232537754.1, 69 aa)
- MET2, Homoserine O-acetyltransferase (COG2021; EC 2.3.1.31): CYFUS_RS14105 (WP_095985691.1, 377 aa), CYFUS_RS19400 (WP_095986577.1, 338 aa), CYFUS_RS41560 (WP_095990243.1, 489 aa)
- MET17, O-acetylhomoserine sulfhydrylase (COG2873; EC 2.5.1.49): CYFUS_RS41555 (WP_095990242.1, 429 aa)
- MetE, Methionine synthase II (cobalamin-independent) (COG0620; EC 2.1.1.14): CYFUS_RS37110 (WP_095989499.1, 363 aa)
- MetH1, Methionine synthase I (cobalamin-dependent), methyltransferase domain (COG0646; EC 2.1.1.13): CYFUS_RS31975 (WP_095988663.1, 354 aa)
- MetH2, Methionine synthase I, cobalamin-binding domain (COG1410; EC 2.1.1.13): CYFUS_RS31980 (WP_095992356.1, 896 aa)
- MetK, S-adenosylmethionine synthetase (COG0192; EC 2.5.1.6): CYFUS_RS45890 (WP_095990984.1, 403 aa)
Not found in this genome: MetA (COG1897), MetK2 (COG1812)
